7,8-dihydroneopterin triphosphate biosynthesis in Methyloprofundus sedimenti

Class: Cofactor biosynthesis. Proteins placed by automatic annotation (unreviewed entries).

Sub-pathway: 7,8-dihydroneopterin triphosphate from GTP
Step 1 of 1: GTP cyclohydrolase I (EC 3.5.4.16). Genes: folE (AU255_06475, A0A1V8M7G3)
  GTP + H2O = 7,8-dihydroneopterin 3'-triphosphate + formate + H(+) [RHEA:17473]
